Receptor: CNTNAP2
Organism: Callithrix jacchus

Ligands in cell-cell communication lists:
CNTN2: listed by ConnectomeDB2025; inferred from the human pair; PMID 27621318